Multi-process regulation > Programmed Cell Death (PCD) system > vacuole-mediated cell death
Zea mays, MapMan bin assignment (MapMan store resource 537)

Identifier: 27.2.11
Parent bin: Multi-process regulation > Programmed Cell Death (PCD) system
Child terms with annotated genes: Multi-process regulation > Programmed Cell Death (PCD) system > vacuole-mediated cell death > cysteine proteinase (VPE) (5); Multi-process regulation > Programmed Cell Death (PCD) system > vacuole-mediated cell death > metacaspase-like regulator (MCP1) (8); Multi-process regulation > Programmed Cell Death (PCD) system > vacuole-mediated cell death > metacaspase-like regulator (MCP2) (4); Multi-process regulation > Programmed Cell Death (PCD) system > vacuole-mediated cell death > cysteine protease (XCP) (1)

Multi-process regulation > Programmed Cell Death (PCD) system > vacuole-mediated cell death > cysteine proteinase (VPE) (5):
LOC100192667 LOC100286140 LOC542001 LOC542077 LOC542609

Multi-process regulation > Programmed Cell Death (PCD) system > vacuole-mediated cell death > metacaspase-like regulator (MCP1) (8):
LOC100191541, LOC100193173, LOC100281350, LOC100284981, LOC100286058, LOC103639008, LOC103639009, LOC109617032

Multi-process regulation > Programmed Cell Death (PCD) system > vacuole-mediated cell death > metacaspase-like regulator (MCP2) (4):
LOC100272384, LOC100274565, LOC100285605, LOC109939147

Multi-process regulation > Programmed Cell Death (PCD) system > vacuole-mediated cell death > cysteine protease (XCP) (1):
- LOC100283433 (uncharacterized LOC100283433)
